Pathway: Sulfur metabolism - Sphingomicrobium maritimum
KEGG pathway smat00920
Organism: Sphingomicrobium maritimum (Prokaryotes > Bacteria > Alphaproteobacteria > Sphingomicrobium)
The steps and any description are KEGG's general ones. This genome's genes are matched to them by orthology.
Only part of this genome's gene assignments is listed here.
Class: Metabolism > Energy metabolism

[Reactions]
  3-(Methylthio)propanoyl-CoA => 3-(Methylthio)acryloyl-CoA. 3-(Methylthio)propanoyl-CoA + Acceptor <=> 3-(Methylthio)acryloyl-CoA + Reduced acceptor (R11130, EC 1.3.99.41). Catalysed by 3-(methylsulfanyl)propanoyl-CoA dehydrogenase: WJT74_05830.
  L-Serine => O-Acetyl-L-serine. L-Serine + Acetyl-CoA <=> O-Acetyl-L-serine + CoA (R00586, EC 2.3.1.30). Catalysed by serine O-acetyltransferase: epsC (WJT74_07180).
  3'-Phosphoadenylyl sulfate => Adenylyl sulfate. 3'-Phosphoadenylyl sulfate + H2O <=> Adenylyl sulfate + Orthophosphate (R00508, EC 3.1.3.7). Catalysed by 3'(2'), 5'-bisphosphate nucleotidase: cysQ (WJT74_06865).
  Thiosulfate => Sulfite. Thiosulfate + Cyanide ion <=> Sulfite + Thiocyanate (R01931, EC 2.8.1.1). Catalysed by thiosulfate/3-mercaptopyruvate sulfurtransferase: WJT74_08740.

[Modules complete in this genome]
  Cysteine biosynthesis, serine => cysteine (M00021)
